Organism: Glossina pallidipes. Proteins placed by automatic annotation (unreviewed entries).

Member: sulfate adenylyltransferase (EC 2.7.7.4). Genes: GPAI023373 (A0A1A9ZS86)
  sulfate + ATP + H(+) = adenosine 5'-phosphosulfate + diphosphate [RHEA:18133]

Pathway: sulfate assimilation (sulfur metabolism) in Glossina pallidipes.
